Peptidoglycan biosynthesis - Geomonas oryzisoli
KEGG pathway ger00550
Organism: Geomonas oryzisoli (Prokaryotes > Bacteria > Thermodesulfobacteriota > Geomonas)
Derived from the reference map by orthology, which does not show that the pathway is active here.
Only part of this genome's gene assignments is listed here.
Class: Metabolism > Glycan biosynthesis and metabolism

Reactions:
UDP-N-acetyl-alpha-D-glucosamine => UDP-N-acetyl-3-(1-carboxyvinyl)-D-glucosamine. Phosphoenolpyruvate + UDP-N-acetyl-alpha-D-glucosamine <=> UDP-N-acetyl-3-(1-carboxyvinyl)-D-glucosamine + Orthophosphate (R00660, EC 2.5.1.7). Catalysed by UDP-N-acetylglucosamine 1-carboxyvinyltransferase: murA (KP004_00250).
UDP-N-acetyl-3-(1-carboxyvinyl)-D-glucosamine => UDP-N-acetylmuramate. UDP-N-acetylmuramate + NAD+ <=> UDP-N-acetyl-3-(1-carboxyvinyl)-D-glucosamine + NADH + H+ (R03191, EC 1.3.1.98). Catalysed by UDP-N-acetylmuramate dehydrogenase: murB (KP004_01675), murB (KP004_04595).
UDP-N-acetylmuramate => UDP-N-acetylmuramoyl-L-alanine. ATP + UDP-N-acetylmuramate + L-Alanine <=> ADP + Orthophosphate + UDP-N-acetylmuramoyl-L-alanine (R03193, EC 6.3.2.8). Catalysed by UDP-N-acetylmuramate--alanine ligase: murC (KP004_01670).
UDP-N-acetylmuramoyl-L-alanine => UDP-N-acetylmuramoyl-L-alanyl-D-glutamate. ATP + UDP-N-acetylmuramoyl-L-alanine + D-Glutamate <=> ADP + Orthophosphate + UDP-N-acetylmuramoyl-L-alanyl-D-glutamate (R02783, EC 6.3.2.9). Catalysed by UDP-N-acetylmuramoylalanine--D-glutamate ligase: murD (KP004_01655).
UDP-N-acetylmuramoyl-L-alanyl-gamma-D-glutamyl-L-lysine + D-Alanyl-D-alanine => UDPMurNAc(oyl-L-Ala-D-gamma-Glu-L-Lys-D-Ala-D-Ala). ATP + UDP-N-acetylmuramoyl-L-alanyl-gamma-D-glutamyl-L-lysine + D-Alanyl-D-alanine <=> ADP + Orthophosphate + UDPMurNAc(oyl-L-Ala-D-gamma-Glu-L-Lys-D-Ala-D-Ala) (R04573, EC 6.3.2.10). Catalysed by UDP-N-acetylmuramoyl-tripeptide--D-alanyl-D-alanine ligase: KP004_01645.
UDPMurNAc(oyl-L-Ala-D-gamma-Glu-L-Lys-D-Ala-D-Ala) + di-trans,poly-cis-Undecaprenyl phosphate => MurAc(oyl-L-Ala-D-gamma-Glu-L-Lys-D-Ala-D-Ala)-diphospho-undecaprenol. UDPMurNAc(oyl-L-Ala-D-gamma-Glu-L-Lys-D-Ala-D-Ala) + di-trans,poly-cis-Undecaprenyl phosphate <=> UMP + MurAc(oyl-L-Ala-D-gamma-Glu-L-Lys-D-Ala-D-Ala)-diphospho-undecaprenol (R05629, EC 2.7.8.13). Catalysed by phospho-N-acetylmuramoyl-pentapeptide-transferase: mraY (KP004_01650).
MurAc(oyl-L-Ala-D-gamma-Glu-L-Lys-D-Ala-D-Ala)-diphospho-undecaprenol => Undecaprenyl-diphospho-N-acetylmuramoyl-(N-acetylglucosamine)-L-alanyl-gamma-D-glutamyl-L-lysyl-D-alanyl-D-alanine. MurAc(oyl-L-Ala-D-gamma-Glu-L-Lys-D-Ala-D-Ala)-diphospho-undecaprenol + UDP-N-acetyl-alpha-D-glucosamine <=> Undecaprenyl-diphospho-N-acetylmuramoyl-(N-acetylglucosamine)-L-alanyl-gamma-D-glutamyl-L-lysyl-D-alanyl-D-alanine + UDP (R05662, EC 2.4.1.227). Catalysed by UDP-N-acetylglucosamine--N-acetylmuramyl-(pentapeptide) pyrophosphoryl-undecaprenol N-acetylglucosamine transferase: murG (KP004_01665).
UDP-N-acetylmuramoyl-L-alanyl-D-glutamate => UDP-N-acetylmuramoyl-L-alanyl-gamma-D-glutamyl-meso-2,6-diaminopimelate. ATP + UDP-N-acetylmuramoyl-L-alanyl-D-glutamate + meso-2,6-Diaminoheptanedioate <=> ADP + Orthophosphate + UDP-N-acetylmuramoyl-L-alanyl-gamma-D-glutamyl-meso-2,6-diaminopimelate (R02788, EC 6.3.2.13). Catalysed by UDP-N-acetylmuramoyl-L-alanyl-D-glutamate--2,6-diaminopimelate ligase: KP004_01640.
UDP-N-acetylmuramoyl-L-alanyl-gamma-D-glutamyl-meso-2,6-diaminopimelate + D-Alanyl-D-alanine => UDP-N-acetylmuramoyl-L-alanyl-D-glutamyl-6-carboxy-L-lysyl-D-alanyl-D-alanine. ATP + UDP-N-acetylmuramoyl-L-alanyl-gamma-D-glutamyl-meso-2,6-diaminopimelate + D-Alanyl-D-alanine <=> ADP + Orthophosphate + UDP-N-acetylmuramoyl-L-alanyl-D-glutamyl-6-carboxy-L-lysyl-D-alanyl-D-alanine (R04617, EC 6.3.2.10). Catalysed by UDP-N-acetylmuramoyl-tripeptide--D-alanyl-D-alanine ligase: KP004_01645.
UDP-N-acetylmuramoyl-L-alanyl-D-glutamyl-6-carboxy-L-lysyl-D-alanyl-D-alanine + di-trans,poly-cis-Undecaprenyl phosphate => Undecaprenyl-diphospho-N-acetylmuramoyl-L-alanyl-D-glutamyl-meso-2,6-diaminopimeloyl-D-alanyl-D-alanine. UDP-N-acetylmuramoyl-L-alanyl-D-glutamyl-6-carboxy-L-lysyl-D-alanyl-D-alanine + di-trans,poly-cis-Undecaprenyl phosphate <=> UMP + Undecaprenyl-diphospho-N-acetylmuramoyl-L-alanyl-D-glutamyl-meso-2,6-diaminopimeloyl-D-alanyl-D-alanine (R05630, EC 2.7.8.13). Catalysed by phospho-N-acetylmuramoyl-pentapeptide-transferase: mraY.
Undecaprenyl-diphospho-N-acetylmuramoyl-L-alanyl-D-glutamyl-meso-2,6-diaminopimeloyl-D-alanyl-D-alanine => Undecaprenyl-diphospho-N-acetylmuramoyl-(N-acetylglucosamine)-L-alanyl-D-glutamyl-meso-2,6-diaminopimeloyl-D-alanyl-D-alanine. Undecaprenyl-diphospho-N-acetylmuramoyl-L-alanyl-D-glutamyl-meso-2,6-diaminopimeloyl-D-alanyl-D-alanine + UDP-N-acetyl-alpha-D-glucosamine <=> Undecaprenyl-diphospho-N-acetylmuramoyl-(N-acetylglucosamine)-L-alanyl-D-glutamyl-meso-2,6-diaminopimeloyl-D-alanyl-D-alanine + UDP (R05032, EC 2.4.1.227). Catalysed by UDP-N-acetylglucosamine--N-acetylmuramyl-(pentapeptide) pyrophosphoryl-undecaprenol N-acetylglucosamine transferase: murG.
UDP-N-acetyl-3-(1-carboxyvinyl)-D-glucosamine => UDP-N-acetylmuramate. UDP-N-acetylmuramate + NADP+ <=> UDP-N-acetyl-3-(1-carboxyvinyl)-D-glucosamine + NADPH + H+ (R03192, EC 1.3.1.98). Catalysed by UDP-N-acetylmuramate dehydrogenase: murB.
D-Alanine <=> D-Alanyl-D-alanine. ATP + 2 D-Alanine <=> ADP + Orthophosphate + D-Alanyl-D-alanine (R01150, EC 6.3.2.4). Catalysed by D-alanine-D-alanine ligase: KP004_01680.
trans,trans-Farnesyl diphosphate => di-trans,poly-cis-Undecaprenyl diphosphate. trans,trans-Farnesyl diphosphate + 8 Isopentenyl diphosphate <=> di-trans,poly-cis-Undecaprenyl diphosphate + 8 Diphosphate (R06447, EC 2.5.1.31). Catalysed by undecaprenyl diphosphate synthase: KP004_07030.
di-trans,poly-cis-Undecaprenyl diphosphate => di-trans,poly-cis-Undecaprenyl phosphate. di-trans,poly-cis-Undecaprenyl diphosphate + H2O <=> di-trans,poly-cis-Undecaprenyl phosphate + Orthophosphate (R05627, EC 3.6.1.27). Catalysed by undecaprenyl-diphosphatase: KP004_07890.

Other genes on the map:
KP004_01635: transpeptidase family protein [K03587; EC 3.4.16.4]
ftsW (KP004_01660): putative lipid II flippase FtsW [K03588; EC 2.4.99.28]
KP004_20735: PBP1A family penicillin-binding protein [K05366; EC 2.4.99.28, 3.4.16.4]
mrdA (KP004_08445): penicillin-binding protein 2 [K05515; EC 3.4.16.4]
rodA (KP004_08450): rod shape-determining protein RodA [K05837; EC 2.4.99.28]
KP004_15350: D-alanyl-D-alanine carboxypeptidase [K07258; EC 3.4.16.4]
KP004_16875: PBP1A family penicillin-binding protein [K21464; EC 2.4.99.28, 3.4.16.4]
